MapMan bin: Lipid metabolism > glycerolipid synthesis
Species: Galdieria sulphuraria
Database: MapMan bin assignment (Mercator4 X4, Ensembl Plants 39)
Identifier: 5.2
Parent bin: Lipid metabolism
Child terms with annotated genes: Lipid metabolism > glycerolipid synthesis > phosphatidic acid (9); Lipid metabolism > glycerolipid synthesis > phosphatidylethanolamine (3); Lipid metabolism > glycerolipid synthesis > phosphatidylcholine (5); Lipid metabolism > glycerolipid synthesis > phosphatidylserine (1); Lipid metabolism > glycerolipid synthesis > phosphatidylglycerol (3); Lipid metabolism > glycerolipid synthesis > phosphatidylinositol (1); Lipid metabolism > glycerolipid synthesis > cardiolipin (4); Lipid metabolism > glycerolipid synthesis > triacylglycerols (3)

Lipid metabolism > glycerolipid synthesis > phosphatidic acid (9):
Gasu_06460, Gasu_06620, Gasu_09040, Gasu_21410, Gasu_33910, Gasu_38610, Gasu_42500, Gasu_58240, Gasu_58580

Lipid metabolism > glycerolipid synthesis > phosphatidylethanolamine (3):
- Gasu_53390 (ethanolaminephosphotransferase)
- Gasu_08520 (ethanolaminephosphotransferase)
- Gasu_07890 (phosphatidylserine decarboxylase)

Lipid metabolism > glycerolipid synthesis > phosphatidylcholine (5):
Gasu_53390, Gasu_08520, Gasu_08230, Gasu_03450, Gasu_14870

Lipid metabolism > glycerolipid synthesis > phosphatidylserine (1):
Gasu_10430

Lipid metabolism > glycerolipid synthesis > phosphatidylglycerol (3):
Gasu_01450, Gasu_26040, Gasu_30330

Lipid metabolism > glycerolipid synthesis > phosphatidylinositol (1):
Gasu_50190

Lipid metabolism > glycerolipid synthesis > cardiolipin (4):
Gasu_38130, Gasu_07980, Gasu_35780, Gasu_11290

Lipid metabolism > glycerolipid synthesis > triacylglycerols (3):
Gasu_29900 Gasu_51320 Gasu_00890
